# Protein modification > phosphorylation > TKL protein kinase superfamily > LRR-VIII protein kinase families > protein kinase (LRR-VIII-2)

Organism: Erigeron canadensis
Source: MapMan bin assignment (PLAZA 5.0)

Genes assigned to this bin (18):
- ECA234G0819
- ECA234G0139
- ECA247G1364
- ECA236G2231
- ECA248G2116
- ECA236G1335
- ECA236G4215
- ECA248G3187
- ECA248G0995
- ECA236G1301
- ECA233G2866
- ECA234G0230
- ECA234G0716
- ECA236G3086
- ECA236G4238
- ECA236G2881
- ECA236G0246
- ECA236G0610

Identifier: 18.4.1.8.2
Parent bin: Protein modification > phosphorylation > TKL protein kinase superfamily > LRR-VIII protein kinase families
